Insect hormone biosynthesis in Drosophila ananassae
Subsystem of Path2Models BMID000000140618, a genome-scale metabolic model of Drosophila ananassae. It holds 16 reactions and 14 genes.
The model assigns no subsystems; reactions are grouped by the KEGG pathway of their KEGG reaction, so a group may be only a fragment of its pathway. Arrows are two-way because the pipeline did not curate directions.

- S-adenosyl-L-homocysteine + juvenile hormone III <-> S-adenosyl-L-methionine + juvenile hormone III acid in the intracellular. R08151 (EC 2.1.1.-), encoded by jhamt. KEGG R08151.
- H2O + juvenile hormone III acid <-> (10S)-Juvenile hormone III acid diol in the intracellular. R08152, encoded by Jheh3 or LOC6496578 or LOC6496579 or Jheh1. KEGG R08152.
- H2O + (10S)-Juvenile hormone III diol <-> H(+) + methanol + (10S)-Juvenile hormone III acid diol in the intracellular. R08150 (EC 3.1.1.59), encoded by Jhe. KEGG R08150.
- H2O + juvenile hormone III <-> H(+) + methanol + juvenile hormone III acid in the intracellular. juvenile hormone III acylhydrolase (EC 3.1.1.59), encoded by Jhe. KEGG R08149.
- H2O + juvenile hormone III <-> (10S)-Juvenile hormone III diol in the intracellular. R08153, encoded by Jheh3 or LOC6496578 or LOC6496579 or Jheh1. KEGG R08153.
- 2,22,25-trideoxyecdysone <-> 3beta,5beta-Ketotriol in the intracellular. R08133, encoded by phtm. KEGG R08133.
- 2-deoxyecdysone <-> 3beta,5beta-Ketotriol in the intracellular. R08134, encoded by dib. KEGG R08134.
- 3-dehydroecdysone <-> 3-Dehydro-2-deoxyecdysone in the intracellular. R08139, encoded by sad. KEGG R08139.
- 3-Dehydro-2-deoxyecdysone <-> 2,22-Dideoxy-3-dehydroecdysone in the intracellular. R08138, encoded by dib. KEGG R08138.
- 2,22-Dideoxy-3-dehydroecdysone <-> 14alpha-Hydroxy-5beta-cholest-7-ene-3,6-dione in the intracellular. R08136, encoded by phtm. KEGG R08136.
- cholesta-5,7-dien-3beta-ol <-> 14alpha-Hydroxy-5beta-cholest-7-ene-3,6-dione in the intracellular. R08132, encoded by spo or LOC6502732. KEGG R08132.
- hydrogen peroxide + 3-dehydroecdysone <-> ecdysone + dioxygen in the intracellular. ecdysone:oxygen 3-oxidoreductase (EC 1.1.3.16), encoded by LOC6502182. KEGG R02373.
- ecdysone <-> 2-deoxyecdysone in the intracellular. R08135, encoded by sad. KEGG R08135.
- H2O + 20-hydroxyecdysone + an oxidized electron acceptor <-> ecdysone + AH2 + dioxygen in the intracellular. Ecdysone, hydrogen-donor:oxygen oxidoreductase (20-hydroxylating) (EC 1.14.99.22), encoded by shd. KEGG R02374.
- 20-hydroxyecdysone <-> 20,26-dihydroxyecdysone in the intracellular. R08143 (EC 1.14.-.-), encoded by Cyp18a1. KEGG R08143.
- (2-trans-6-trans)-farnesoate <-> (2E,6E)-farnesyl methyl ester in the intracellular. R08147, encoded by jhamt. KEGG R08147.